Organism: Brassica oleracea
Source: PlantRegMap
Method: promoter motif matches that lie in conserved elements or pass the FunTFBS conservation filter

Targets with a functional binding site (FunTFBS) (56):
LOC106298256 LOC106315122 LOC106293513 LOC106320244 LOC106312735 LOC106299393 LOC106307354 LOC106323901 LOC106302182 LOC106323802 LOC106341899 LOC106300373 LOC106300790 LOC106334787 LOC106320682 LOC106309010 LOC106312987 LOC106315127 LOC106345039 LOC106320697 LOC106320526 LOC106336868 LOC106314925 LOC106318563 LOC106312534
LOC106337501 LOC106294508 LOC106325660 LOC106326235 LOC106316742 LOC106326932 LOC106328681 LOC106325848 TRNAW-CCA LOC106332464 LOC106335025 LOC106324809 LOC106302128 LOC106328982 LOC106340834 LOC106317982 LOC106311784 LOC106341896 LOC106311012 LOC106297382 LOC106307356 LOC106301433 LOC106328911 LOC106327546 LOC106305933
LOC106327750 LOC106296290 LOC106342717 LOC106300401 LOC106319118 LOC106306835

Targets with a motif in a conserved element (155):
LOC106303582, LOC106312538, LOC106343663, LOC106330174, LOC106333477, LOC106298553, LOC106329991, LOC106316019, LOC106312377, LOC106300619, LOC106327334, LOC106313392, LOC106327355, LOC106309135, LOC106297658, LOC106313087, LOC106318017, orf115d, LOC106314715, LOC106335307, LOC106305415, LOC106300578, LOC106296183, LOC106336545, LOC106307375,
LOC106318653, LOC106314624, LOC106339220, LOC106309907, LOC106329552, LOC106317430, LOC106342762, LOC106303519, LOC106308010, LOC106320048, LOC106309354, LOC106335655, LOC106335515, LOC106332495, LOC106294655, LOC106298315, LOC106341911, LOC106342298, TRNAK-UUU, LOC106333191, LOC106332904, LOC106303670, LOC106343563, LOC106323694, LOC106299561,
LOC106315488, LOC106320132, LOC106342645, LOC106294564, LOC106322694, LOC106299142, LOC106342819, LOC106299145, LOC106300629, LOC106318386, LOC106294391, LOC106296040, LOC106321772, LOC106314575, LOC106335613, LOC106295907, LOC106311604, LOC106326893, LOC106301787, LOC106336327, LOC106318027, LOC106335370, LOC106329331, TRNAV-CAC, LOC106312617,
LOC106332578, LOC106318029, orf108b, LOC106325708, LOC106331436, LOC106292446, LOC106332700, LOC106327673, LOC106331484, LOC106307238, LOC106318451, LOC106319092, LOC106311773, LOC106305954, LOC106312378, LOC106294344, LOC106311919, LOC106328466, LOC106300687, LOC106336228, LOC106343472, LOC106318652, LOC106318909, LOC106294657, LOC106329394,
LOC106316818, LOC106307639, LOC106340108, LOC106300672, LOC106294590, LOC106293403, LOC106307019, LOC106311607, LOC106294737, LOC106310530, LOC106303635, LOC106304085, LOC106313104, LOC106311020, LOC106337031, LOC106341321, LOC106300674, LOC106335857, LOC106315984, LOC106319591, LOC106318922, LOC106326695, LOC106305782, LOC106298332, LOC106328978,
rpl16, LOC106331487, LOC106298082, LOC106296115, LOC106319765, LOC106335373, LOC106316670, LOC106344218, LOC106318383, LOC106301774, LOC106332078, LOC106314147, LOC106300213, LOC106293246, LOC106312396, LOC106322259, LOC106313772, LOC106327975, LOC106292465, LOC106317896, LOC106318313, LOC106295774, LOC106309269, LOC106315603, LOC106312009,
LOC106337090, LOC106302234, LOC106336109, LOC106324351, LOC106319036

Regulon: LOC106329544 targets
Product: transcription factor DIVARICATA-like
